Pathway: Linoleic acid metabolism - Actinia tenebrosa (Australian red waratah sea anemone)
KEGG pathway aten00591
Organism: Actinia tenebrosa (Australian red waratah sea anemone) (Eukaryotes > Animals > other Eumetazoa > Cnidarians)
The steps and any description are KEGG's general ones. This genome's genes are matched to them by orthology.
Class: Metabolism > Lipid metabolism

[Reactions]
  Phosphatidylcholine => Linoleate. Phosphatidylcholine + H2O <=> 1-Acyl-sn-glycero-3-phosphocholine + Linoleate (R07064, EC 3.1.1.4). Catalysed by secretory phospholipase A2: 116289419, 116289421, 116289422, 116289423, 116306936, 116290832, 116290884, 116300415; cytosolic phospholipase A2: 116302301; calcium-independent phospholipase A2: 116302370.
  Linoleate => 9(10)-EpOME. Linoleate + Oxygen + NADPH + H+ <=> 9(10)-EpOME + NADP+ + H2O (R07055, EC 1.14.14.1). Catalysed by cytochrome P450 family 3 subfamily A: 116294106, 116303286, 116296667, 116297188, 116297196, 116288794, 116289344, 116289345, 116305462, 116298736.
  Linoleate => 12(13)-EpOME. Linoleate + Oxygen + NADPH + H+ <=> 12(13)-EpOME + NADP+ + H2O (R07056, EC 1.14.14.1). Catalysed by cytochrome P450 family 3 subfamily A: 116294106, 116303286, 116296667, 116297188, 116297196, 116288794, 116289344, 116289345, 116305462, 116298736.

[Other genes on the map]
  116290831: basic phospholipase A2 pseudexin
  116293776: phospholipase
  116293778: phospholipase
  116293804: phospholipase
  116306311: phospholipase
  116293426: phospholipase
